Glycine, serine, alanine, and threonine metabolism in Sneathia sanguinegens CCUG41628
Subsystem of AGORA2 Sneathia sanguinegens CCUG41628, a genome-scale metabolic model of Sneathia sanguinegens CCUG41628, version 2.01. It holds 5 reactions and 4 genes.

1. aspartate-semialdehyde dehydrogenase, EC 1.2.1.11
   L-Aspartate 4-semialdehyde + Nicotinamide adenine dinucleotide phosphate + hydrogenphosphate ⇌ 4-Phospho-L-aspartate + proton + Nicotinamide adenine dinucleotide phosphate - reduced  (cytosol)
   Genes: AWT65_RS05115

2. aspartate kinase, EC 2.7.2.4
   L-aspartate + ATP ⇌ 4-Phospho-L-aspartate + ADP  (cytosol)
   Genes: AWT65_RS05130

3. Phosphoserine Phosphatase (L-Serine), EC 3.1.3.3
   Water + O-Phospho-L-serine → hydrogenphosphate + L-serine  (cytosol)
   Genes: AWT65_RS03950

4. Threonine aldolase
   L-threonine → Acetaldehyde + Glycine  (cytosol)

5. L-Threonine Deaminase, EC 4.3.1.19
   L-threonine → 2-Oxobutanoate + Ammonium  (cytosol)
   Genes: AWT65_RS05495

Genes: AWT65_RS05115, AWT65_RS05130, AWT65_RS03950, AWT65_RS05495